# Protein homeostasis > ubiquitin-proteasome system > membrane-associated protein degradation > lipid droplet-associated protein degradation (LDAD)

Organism: Secale cereale
Source: MapMan bin assignment (PLAZA 5.0)

Protein homeostasis > ubiquitin-proteasome system > membrane-associated protein degradation > lipid droplet-associated protein degradation (LDAD) > substrate-to-CDC48 bridging factor (PUX10) (2):
GWHGASIY002272, GWHGASIY002277

Identifier: 19.2.4.4
Parent bin: Protein homeostasis > ubiquitin-proteasome system > membrane-associated protein degradation
Child terms with annotated genes: Protein homeostasis > ubiquitin-proteasome system > membrane-associated protein degradation > lipid droplet-associated protein degradation (LDAD) > substrate-to-CDC48 bridging factor (PUX10) (2)
